L-serine biosynthesis in Rubrobacter xylanophilus

Class: Amino-acid biosynthesis. Proteins placed by automatic annotation (unreviewed entries).

Sub-pathway: L-serine from 3-phospho-D-glycerate
Step 1 of 3: phosphoglycerate dehydrogenase (EC 1.1.1.95); 2-oxoglutarate reductase (EC 1.1.1.399). Genes: RxyAA322_01160 (A0A510HE97)
  (2R)-3-phosphoglycerate + NAD(+) = 3-phosphooxypyruvate + NADH + H(+) [RHEA:12641]
  (R)-2-hydroxyglutarate + NAD(+) = 2-oxoglutarate + NADH + H(+) [RHEA:49612]
